Organism: Fibrella aestuarina BUZ 2. Proteins placed by automatic annotation (unreviewed entries).

Sub-pathway: protoheme from protoporphyrin-IX
Step 1 of 1: protoporphyrin ferrochelatase (EC 4.98.1.1); coproporphyrin ferrochelatase (EC 4.99.1.9). Genes: hemH (FAES_4359, I0KE05)
  heme b + 2 H(+) = protoporphyrin IX + Fe(2+) [RHEA:22584]
  Fe-coproporphyrin III + 2 H(+) = coproporphyrin III + Fe(2+) [RHEA:49572]

Pathway: protoheme biosynthesis (porphyrin-containing compound metabolism) in Fibrella aestuarina BUZ 2.
